Organism: Tamilnaduibacter salinus. Proteins placed by automatic annotation (unreviewed entries).

Member: preQ1 synthase (EC 1.7.1.13). Genes: queF (CF392_12170, A0A2A2I1P7)
  7-aminomethyl-7-carbaguanine + 2 NADP(+) = 7-cyano-7-carbaguanine + 2 NADPH + 3 H(+) [RHEA:13409]
Member: tRNA-guanosine(34) preQ1 transglycosylase (EC 2.4.2.29). Genes: tgt (CF392_06955, A0A2A2I3M9)
  7-aminomethyl-7-carbaguanine + guanosine(34) in tRNA = 7-aminomethyl-7-carbaguanosine(34) in tRNA + guanine [RHEA:24104]
Member: S-adenosylmethionine:tRNA ribosyltransferase-isomerase (EC 2.4.99.17). Genes: queA (CF392_06950, A0A2A2I4M0)
  7-aminomethyl-7-carbaguanosine(34) in tRNA + S-adenosyl-L-methionine = epoxyqueuosine(34) in tRNA + adenine + L-methionine + 2 H(+) [RHEA:32155]
Member: epoxyqueuosine reductase (EC 1.17.99.6). Genes: queG (CF392_05695, A0A2A2I5A3)
  epoxyqueuosine(34) in tRNA + AH2 = queuosine(34) in tRNA + A + H2O [RHEA:32159]

Pathway: tRNA-queuosine biosynthesis (trna modification) in Tamilnaduibacter salinus.
